Photosystem I in Anoxybacter fermentans DY22613

Genome GCF_003991135.1 (Clostridia); 1 of 17 orthologous groups present.

- Ycf37, Photosystem I assembly protein Ycf37, contains TPR repeats (COG5714): BBF96_RS07655 (WP_127016588.1, 368 aa), BBF96_RS08275 (WP_127016701.1, 667 aa), BBF96_RS13700 (WP_127017677.1, 343 aa)
Not found in this genome: PsaA (COG5701), PsaB (COG5702), PsaC (COG5703), PsaD (COG5704), PsaE (COG5705), PsaF (COG5706), PsaI (COG5707), PsaJ (COG5708), PsaK (COG5709), PsaL (COG5710), PsaM (COG5711), Ycf4 (COG5712), Ycf3 (COG5713), Ycf33 (COG5715), LHCA5 (COG5743), PsaX (COG5745)
